Protoporphyrin-IX biosynthesis in Ciceribacter ferrooxidans

Class: Porphyrin-containing compound metabolism. Proteins placed by automatic annotation (unreviewed entries).

Sub-pathway: 5-aminolevulinate from glycine
Step 1 of 1: 5-aminolevulinate synthase (EC 2.3.1.37). Genes: hemA (EUU22_20575, A0A4Q2SKL8)
  succinyl-CoA + glycine + H(+) = 5-aminolevulinate + CO2 + CoA [RHEA:12921]

Sub-pathway: coproporphyrinogen-III from 5-aminolevulinate
Step 1 of 4: porphobilinogen synthase (EC 4.2.1.24). Genes: hemB (EUU22_06970, A0A4Q2TJ49)
  2 5-aminolevulinate = porphobilinogen + 2 H2O + H(+) [RHEA:24064]
Step 2 of 4: hydroxymethylbilane synthase (EC 2.5.1.61). Genes: hemC (EUU22_20855, A0A4Q2SH72)
  4 porphobilinogen + H2O = hydroxymethylbilane + 4 NH4(+) [RHEA:13185]
Step 3 of 4: uroporphyrinogen-III synthase (EC 4.2.1.75). Genes: EUU22_20860 (A0A4Q2SHU9)
  hydroxymethylbilane = uroporphyrinogen III + H2O [RHEA:18965]
Step 4 of 4: uroporphyrinogen decarboxylase (EC 4.1.1.37). Genes: hemE (EUU22_21865, A0A4Q2SH38)
  uroporphyrinogen III + 4 H(+) = coproporphyrinogen III + 4 CO2 [RHEA:19865]

Sub-pathway: protoporphyrinogen-IX from coproporphyrinogen-III (AdoMet route)
Step 1 of 1: coproporphyrinogen dehydrogenase (EC 1.3.98.3). Genes: hemN (EUU22_19930, A0A4Q2SW52), hemN (EUU22_15040, A0A4Q2T362)
  coproporphyrinogen III + 2 S-adenosyl-L-methionine = protoporphyrinogen IX + 2 5'-deoxyadenosine + 2 L-methionine + 2 CO2 [RHEA:15425]

Sub-pathway: protoporphyrinogen-IX from coproporphyrinogen-III (O2 route)
Step 1 of 1: coproporphyrinogen oxidase (EC 1.3.3.3). Genes: hemF (EUU22_12585, A0A4Q2T4B9)
  coproporphyrinogen III + O2 + 2 H(+) = protoporphyrinogen IX + 2 CO2 + 2 H2O [RHEA:18257]

Sub-pathway: protoporphyrin-IX from protoporphyrinogen-IX
Step 1 of 1. Genes: hemJ (EUU22_21860, A0A4Q2SL32)
  protoporphyrinogen IX + 3 A = protoporphyrin IX + 3 AH2 [RHEA:62000]
